Pathway: One carbon pool by folate - Olsenella sp. oral taxon 807
KEGG pathway olo00670
Organism: Olsenella sp. oral taxon 807 (Prokaryotes > Bacteria > Actinomycetota > Olsenella)
Derived from the reference map by orthology, which does not show that the pathway is active here.
Class: Metabolism > Metabolism of cofactors and vitamins

C1-unit interconversion, prokaryotes (module M00140, complete in this genome)
1) Tetrahydrofolate <=> 5,10-Methylenetetrahydrofolate. 5,10-Methylenetetrahydrofolate + Glycine + H2O <=> Tetrahydrofolate + L-Serine (R00945, EC 2.1.2.1). Catalysed by glycine hydroxymethyltransferase: glyA (ADJ70_04885).
2) 5,10-Methylenetetrahydrofolate <=> 5,10-Methenyltetrahydrofolate. 5,10-Methylenetetrahydrofolate + NADP+ <=> 5,10-Methenyltetrahydrofolate + NADPH (R01220, EC 1.5.1.5). Catalysed by methylenetetrahydrofolate dehydrogenase (NADP+) / methenyltetrahydrofolate cyclohydrolase: ADJ70_00235.
3) 5,10-Methenyltetrahydrofolate <=> 10-Formyltetrahydrofolate. 5,10-Methenyltetrahydrofolate + H2O <=> 10-Formyltetrahydrofolate + H+ (R01655, EC 3.5.4.9). Catalysed by methylenetetrahydrofolate dehydrogenase (NADP+) / methenyltetrahydrofolate cyclohydrolase: ADJ70_00235; methenyltetrahydrofolate cyclohydrolase: ADJ70_00240.
4) 10-Formyltetrahydrofolate <=> Tetrahydrofolate. Tetrahydrofolate + Formate + ATP <=> ADP + Orthophosphate + 10-Formyltetrahydrofolate (R00943, EC 6.3.4.3). Catalysed by formate--tetrahydrofolate ligase: ADJ70_00260.

Further reactions
* 5,10-Methylenetetrahydrofolate <=> Dihydrofolate. dUMP + 5,10-Methylenetetrahydrofolate <=> Dihydrofolate + dTMP (R02101, EC 2.1.1.45). Catalysed by thymidylate synthase: ADJ70_12495.
* Dihydrofolate <=> Tetrahydrofolate. Tetrahydrofolate + NAD+ <=> Dihydrofolate + NADH + H+ (R00936, EC 1.5.1.3). Catalysed by dihydrofolate reductase: ADJ70_12490.
* Dihydrofolate <=> Tetrahydrofolate. Tetrahydrofolate + NADP+ <=> Dihydrofolate + NADPH + H+ (R00939, EC 1.5.1.3). Catalysed by dihydrofolate reductase: ADJ70_12490.
* Folinic acid => 5,10-Methenyltetrahydrofolate. ATP + Folinic acid + H+ <=> ADP + Orthophosphate + 5,10-Methenyltetrahydrofolate (R02301, EC 6.3.3.2). Catalysed by 5-formyltetrahydrofolate cyclo-ligase: ADJ70_12645, ADJ70_00265.
* 5,10-Methenyltetrahydrofolate => Tetrahydrofolate. 5'-Phosphoribosylglycinamide + 5,10-Methenyltetrahydrofolate + H2O <=> 5'-Phosphoribosyl-N-formylglycinamide + Tetrahydrofolate (R04326, EC 2.1.2.2). Catalysed by phosphoribosylglycinamide formyltransferase 1: ADJ70_05880.
* 10-Formyltetrahydrofolate => Tetrahydrofolate. L-Methionyl-tRNA + 10-Formyltetrahydrofolate <=> Tetrahydrofolate + N-Formylmethionyl-tRNA (R03940, EC 2.1.2.9). Catalysed by methionyl-tRNA formyltransferase: ADJ70_12410.
* 10-Formyltetrahydrofolate <=> Tetrahydrofolate. 10-Formyltetrahydrofolate + 5'-Phosphoribosylglycinamide <=> Tetrahydrofolate + 5'-Phosphoribosyl-N-formylglycinamide (R04325, EC 2.1.2.2). Catalysed by phosphoribosylglycinamide formyltransferase 1: ADJ70_05880.
* 10-Formyltetrahydrofolate <=> Tetrahydrofolate. 10-Formyltetrahydrofolate + 1-(5'-Phosphoribosyl)-5-amino-4-imidazolecarboxamide <=> Tetrahydrofolate + 1-(5'-Phosphoribosyl)-5-formamido-4-imidazolecarboxamide (R04560, EC 2.1.2.3). Catalysed by phosphoribosylaminoimidazolecarboxamide formyltransferase / IMP cyclohydrolase: ADJ70_11200.
* Folate => Tetrahydrofolate. Tetrahydrofolate + 2 NAD+ <=> Folate + 2 NADH + 2 H+ (R00937, EC 1.5.1.3). Catalysed by dihydrofolate reductase: ADJ70_12490.
* Folate => Tetrahydrofolate. Tetrahydrofolate + 2 NADP+ <=> Folate + 2 NADPH + 2 H+ (R00940, EC 1.5.1.3). Catalysed by dihydrofolate reductase: ADJ70_12490.
* Folate <=> Dihydrofolate. Dihydrofolate + NAD+ <=> Folate + NADH + H+ (R02235, EC 1.5.1.3). Catalysed by dihydrofolate reductase: ADJ70_12490.
* Folate <=> Dihydrofolate. Dihydrofolate + NADP+ <=> Folate + NADPH + H+ (R02236, EC 1.5.1.3). Catalysed by dihydrofolate reductase: ADJ70_12490.

Modules complete in this genome
* C1-unit interconversion, prokaryotes (M00140)
